Organism: Roseobacter litoralis Och 149. Proteins placed by automatic annotation (unreviewed entries).

Sub-pathway: 7,8-dihydroneopterin triphosphate from GTP
Step 1 of 1: GTP cyclohydrolase I (EC 3.5.4.16). Genes: folE2 (RLO149_c010360, F7ZB52)
  GTP + H2O = 7,8-dihydroneopterin 3'-triphosphate + formate + H(+) [RHEA:17473]

Pathway: 7,8-dihydroneopterin triphosphate biosynthesis (cofactor biosynthesis) in Roseobacter litoralis Och 149.
